Streptomycin biosynthesis - Streptomyces decoyicus
KEGG pathway sdw00521
Organism: Streptomyces decoyicus (Prokaryotes > Bacteria > Actinomycetota > Streptomyces)
Genes are placed on KEGG's reference pathway by orthology. The organism may not use every step.
Class: Metabolism > Biosynthesis of other secondary metabolites

Streptomycin is an aminocyclitol-aminoglycoside antibiotic produced by Streptomyces griseus. Streptomycin consists of aminocyclitol (streptidine), 6-deoxyhexose (streptose), and N-methyl-L-glucosamine moieties, which are formed by independent biosynthetic pathways. All of the moieties are derived from D-glucose. The streptidine moiety is synthesized via myo-inositol, which is then oxidized at C-1 and transaminated to give scyllo-inosamine. After phosphorylation, the compound is transamidinated by arginine. The same procedure is repeated at the C-3 position. The streptose moiety is made from D-glucose via a dTDP-glucose pathway. The exact biosynthetic route for the N-methyl-L-glucosamine moiety is unknown, though the biosynthetic gene cluster have been proposed.

## dTDP-L-Rha biosynthesis, Glc-1P => dTDP-L-Rha (module M00793, partly present)
Step 1: D-Glucose 1-phosphate => dTDP-glucose. dTTP + D-Glucose 1-phosphate <=> Diphosphate + dTDP-glucose (R02328, EC 2.7.7.24). Catalysed by glucose-1-phosphate thymidylyltransferase: K7C20_32680.
Step 2: dTDP-glucose => dTDP-4-oxo-6-deoxy-D-glucose. dTDP-glucose <=> dTDP-4-oxo-6-deoxy-D-glucose + H2O (R06513, EC 4.2.1.46). Catalysed by dTDP-glucose 4,6-dehydratase: rfbB (K7C20_32505).
Step 3: dTDP-4-oxo-6-deoxy-D-glucose => dTDP-4-dehydro-beta-L-rhamnose. Reaction R06514. No gene is listed for this step.
Step 4: dTDP-4-dehydro-beta-L-rhamnose => dTDP-L-rhamnose. Reaction R02777. No gene is listed for this step.

## Further reactions
* D-Glucose 6-phosphate <=> 1D-myo-Inositol 3-phosphate (R07324, EC 5.5.1.4). Catalysed by myo-inositol-1-phosphate synthase: K7C20_19135, K7C20_30510.
* 1D-myo-Inositol 3-phosphate => myo-Inositol. 1D-myo-Inositol 3-phosphate + H2O <=> myo-Inositol + Orthophosphate (R01187, EC 3.1.3.25). Catalysed by myo-inositol-1(or 4)-monophosphatase: K7C20_27655, K7C20_33335.
* myo-Inositol => 2,4,6/3,5-Pentahydroxycyclohexanone. myo-Inositol + NAD+ <=> 2,4,6/3,5-Pentahydroxycyclohexanone + NADH + H+ (R01183, EC 1.1.1.18). Catalysed by myo-inositol 2-dehydrogenase / D-chiro-inositol 1-dehydrogenase: K7C20_13110, K7C20_13140.
* D-Glucose => D-Glucose 6-phosphate. ATP + D-Glucose <=> ADP + D-Glucose 6-phosphate (R00299, EC 2.7.1.2). Catalysed by glucokinase: K7C20_21960, K7C20_29515, K7C20_05595, K7C20_10105.
